Organism: Helianthus annuus
Source: MapMan bin assignment (PLAZA 5.0)

Genes assigned to this bin (2):
- HanXRQChr03g0092811
- HanXRQChr08g0209161

MapMan bin: Carbohydrate metabolism > starch metabolism > granule initiation > initiation factor (PTST2)
Identifier: 3.2.1.1
Parent bin: Carbohydrate metabolism > starch metabolism > granule initiation
